A KEGG organism pathway
Organism: Dictyostelium discoideum (cellular slime mold) (Eukaryotes > Protists > Amoebozoa > Dictyostelia)
Genes are placed on KEGG's reference pathway by orthology. The organism may not use every step.

Reactions
- L-Methionine => S-Adenosyl-L-methionine. Orthophosphate + Diphosphate + S-Adenosyl-L-methionine <=> ATP + L-Methionine + H2O (R00177, EC 2.5.1.6). Catalysed by S-adenosylmethionine synthetase: metK (DDB_G0291179), DDB_G0280135.
- cis-beta-D-Glucosyl-2-hydroxycinnamate => cis-2-Hydroxycinnamate. cis-beta-D-Glucosyl-2-hydroxycinnamate + H2O <=> cis-2-Hydroxycinnamate + D-Glucose (R04998, EC 3.2.1.21). Catalysed by beta-glucosidase: gluA (DDB_G0292810).

The pathway described above: Biosynthesis of various plant secondary metabolites - Dictyostelium discoideum (cellular slime mold)
KEGG pathway ddi00999
Class: Metabolism > Biosynthesis of other secondary metabolites
